# Vang06g17620 targets

Organism: Vigna angularis
Source: PlantRegMap
Method: promoter scan with the factor's binding motif, no further support

Genes with the motif in their promoter (79):
Vang08g00920, Vang07g03070, Vang01g09320, Vang0114s00020, Vang0318s00120, Vang0010ss00500, Vang06g16450, Vang04g05010, Vang11g14560, Vang0041ss00180, Vang11g08000, Vang06g05640, Vang0549s00040, Vang03g04180, Vang11g16990, Vang02g11610, Vang05g06710, Vang0069ss00590, Vang10g04030, Vang08g05020, Vang01g18870, Vang0347s00030, Vang0786s00080, Vang11g00750, Vang1155s00010,
Vang09g07840, Vang06g24790, Vang08g00980, Vang0082s00340, Vang0103s00350, Vang11g03240, Vang03g03770, Vang03g05730, Vang0082s00570, Vang08g05330, Vang0438s00030, Vang0082s00110, Vang04g17670, Vang07g01690, Vang0013ss00400, Vang02g06540, Vang11g01060, Vang11g07010, Vang0635s00010, Vang1905s00010, Vang0145s00080, Vang0071ss00030, Vang0063ss00530, Vang11g06120, Vang01g17790,
Vang11g03870, Vang0182s00460, Vang1155s00030, Vang1879s00010, Vang02g13640, Vang0182s00100, Vang04g10770, Vang11g04970, Vang06g02570, Vang11g18460, Vang10g01200, Vang0182s00370, Vang0103s00330, Vang06g23070, Vang07g06970, Vang06g00550, Vang08g01860, Vang0010ss02780, Vang04g14680, Vang0654s00010, Vang0033ss00850, Vang03g17730, Vang01g01240, Vang08g02380, Vang09g03720,
Vang0190s00310, Vang11g16020, Vang04g17290, Vang07g02810
